Organism: Ochrobactrum soli. Proteins placed by automatic annotation (unreviewed entries).

Member: apolipoprotein N-acyltransferase (EC 2.3.1.269). Genes: lnt (HKX02_02655, A0A849KMQ8)
  N-terminal S-1,2-diacyl-sn-glyceryl-L-cysteinyl-[lipoprotein] + a glycerophospholipid = N-acyl-S-1,2-diacyl-sn-glyceryl-L-cysteinyl-[lipoprotein] + a 2-acyl-sn-glycero-3-phospholipid + H(+) [RHEA:48228]

Pathway: lipoprotein biosynthesis (N-acyl transfer) (protein modification) in Ochrobactrum soli.
